A KEGG organism pathway
Organism: Leucobacter rhizosphaerae (Prokaryotes > Bacteria > Actinomycetota > Leucobacter)
The steps and any description are KEGG's general ones. This genome's genes are matched to them by orthology.

## Reactions
L-Aspartate => 4-Phospho-L-aspartate. ATP + L-Aspartate <=> ADP + 4-Phospho-L-aspartate (R00480, EC 2.7.2.4). Catalysed by aspartate kinase: MUN76_07000.
Pyruvate + L-Aspartate 4-semialdehyde => (2S,4S)-4-Hydroxy-2,3,4,5-tetrahydrodipicolinate. L-Aspartate 4-semialdehyde + Pyruvate <=> (2S,4S)-4-Hydroxy-2,3,4,5-tetrahydrodipicolinate + H2O (R10147, EC 4.3.3.7). Catalysed by 4-hydroxy-tetrahydrodipicolinate synthase: dapA (MUN76_00515), MUN76_07500, MUN76_10845.
(2S,4S)-4-Hydroxy-2,3,4,5-tetrahydrodipicolinate => 2,3,4,5-Tetrahydrodipicolinate. 2,3,4,5-Tetrahydrodipicolinate + NAD+ + H2O <=> (2S,4S)-4-Hydroxy-2,3,4,5-tetrahydrodipicolinate + NADH + H+ (R04198, EC 1.17.1.8). Catalysed by 4-hydroxy-tetrahydrodipicolinate reductase: dapB (MUN76_00490).
(2S,4S)-4-Hydroxy-2,3,4,5-tetrahydrodipicolinate => 2,3,4,5-Tetrahydrodipicolinate. 2,3,4,5-Tetrahydrodipicolinate + NADP+ + H2O <=> (2S,4S)-4-Hydroxy-2,3,4,5-tetrahydrodipicolinate + NADPH + H+ (R04199, EC 1.17.1.8). Catalysed by 4-hydroxy-tetrahydrodipicolinate reductase: dapB.

## Other genes on the map
MUN76_06995: aspartate-semialdehyde dehydrogenase [K00133; EC 1.2.1.11]

This pathway is Monobactam biosynthesis - Leucobacter rhizosphaerae.
KEGG pathway lrp00261
Class: Metabolism > Biosynthesis of other secondary metabolites

Monobactams are beta-lactam antibiotics containing a monocyclic beta-lactam nucleus, which is structurally different from penicillin and cephalosporin core structures with another fused ring. This diagram shows biosynthesis of nocardicin A, a naturally occurring monobactam, via the pentapeptide formed by condensation of L-4-hydroxyphenylglycine (L-pHPG), L-arginine and L-serine. Other naturally occurring monobactams are also shown but the biosynthetic pathway is not yet fully characterized. Sulfazecin and other 3-aminomonobactamic acid derivatives are derived from serine or threonine, and tabtoxinine-beta-lactam is a phytotoxin. Aztreonam, a synthetic monobactam originally isolated as SQ 26,180 from Chromobacterium violaceum, is the first clinically used monobactam.
